GMP biosynthesis via salvage pathway in Secundilactobacillus silagei JCM 19001

Class: Purine metabolism. Proteins placed by automatic annotation (unreviewed entries).

Sub-pathway: GMP from guanine
Step 1 of 1: hypoxanthine phosphoribosyltransferase (EC 2.4.2.8). Genes: hpt (IWT126_02421, A0A1Z5ILA5)
  GMP + diphosphate = guanine + 5-phospho-alpha-D-ribose 1-diphosphate [RHEA:25424]
  IMP + diphosphate = hypoxanthine + 5-phospho-alpha-D-ribose 1-diphosphate [RHEA:17973]
